One subsystem of EMBL GEMs Sphingomonas panacis DCY99, a genome-scale metabolic model of Sphingomonas panacis DCY99: 4 reactions and 5 genes.
The model file names no subsystems; reactions are grouped by the subsystem or pathway that their identifiers have in BiGG, VMH, KEGG or MetaCyc, so a group may be only a fragment of its pathway.

1. Glutamine synthetase, EC 6.3.1.2
   ATP + L-Glutamate + Ammonium -> ADP + L-Glutamine + H+ + Phosphate  (cytosol)
   Genes: WP_069206833.1

2. Glutaminase, EC 6.3.5.5
   L-Glutamine + H2O -> L-Glutamate + Ammonium  (cytosol)
   Genes: WP_069205185.1

3. Glutamate dehydrogenase  NAD, EC 1.4.1.4
   L-Glutamate + H2O + NAD+ -> 2-Oxoglutarate + H+ + NADH + Ammonium  (cytosol)
   Genes: WP_069206834.1

4. Glutamate synthase (NADPH), EC 1.4.1.13
   2-Oxoglutarate + L-Glutamine + H+ + NADPH -> 2 L-Glutamate + NADP+  (cytosol)
   Genes: WP_069203834.1 and WP_069203837.1

Subsystem: Glutamate metabolism